Organism: Dokdonia sp. MED134
Source: GCF_000152925Cyc (gene list; steps from MetaCyc) (computationally predicted pathway/genome database)

Steps:
1. alginate => n 4-deoxy-α-L-erythro-hex-4-enopyranuronate-α-L-guluronate (EC 4.2.2.11)
2. alginate => n 4-deoxy-α-L-erythro-hex-4-enopyranuronate-β-D-mannuronate (EC 4.2.2.3)
3. a 4-deoxy-α-L-erythro-hex-4-enopyranuronosyl-[oligosaccharide] => n 4-deoxy-L-erythro-hex-4-enopyranuronate (EC 4.2.2.26)
   follows step 1
4. 4-deoxy-L-erythro-hex-4-enopyranuronate <=> (4S,5S)-4,5-dihydroxy-2,6-dioxohexanoate (spontaneous)
5. (4S,5S)-4,5-dihydroxy-2,6-dioxohexanoate + NADPH + H+ => 2-dehydro-3-deoxy-D-gluconate + NADP+ (EC 1.1.1.126)
6. 2-dehydro-3-deoxy-D-gluconate + ATP => H+ + 2-dehydro-3-deoxy-D-gluconate 6-phosphate + ADP (EC 2.7.1.178, 2.7.1.45)

Genes (2): MED134_RS10505, MED134_RS10515

The pathway described above is: alginate degradation

Identifier: PWY-6986
Pathway class: Polysaccharide Degradation
Linked pathways: 2-dehydro-3-deoxy-D-gluconate 6-phosphate -> Entner-Doudoroff shunt
Expected taxonomic range: Bacteria
